A KEGG organism pathway
Organism: Fretibacter rubidus (Prokaryotes > Bacteria > Alphaproteobacteria > Fretibacter)
Projected from a reference pathway through KEGG orthologs, so not all of it need apply to this organism.
Only part of this genome's gene assignments is listed here.

[Reaction sequence 1]
1) 5-Phospho-alpha-D-ribose 1-diphosphate + L-Glutamine => 5-Phosphoribosylamine. 5-Phosphoribosylamine + Diphosphate + L-Glutamate <=> L-Glutamine + 5-Phospho-alpha-D-ribose 1-diphosphate + H2O (R01072, EC 2.4.2.14). Catalysed by amidophosphoribosyltransferase: purF (AB6B37_01340).
2) 5-Phosphoribosylamine => 5'-Phosphoribosylglycinamide. ATP + 5-Phosphoribosylamine + Glycine <=> ADP + Orthophosphate + 5'-Phosphoribosylglycinamide (R04144, EC 6.3.4.13). Catalysed by phosphoribosylamine---glycine ligase: purD (AB6B37_00925).
3) 5'-Phosphoribosylglycinamide => 5'-Phosphoribosyl-N-formylglycinamide. 10-Formyltetrahydrofolate + 5'-Phosphoribosylglycinamide <=> Tetrahydrofolate + 5'-Phosphoribosyl-N-formylglycinamide (R04325, EC 2.1.2.2). Catalysed by phosphoribosylglycinamide formyltransferase 1: purN (AB6B37_05095).
4) 5'-Phosphoribosyl-N-formylglycinamide => 2-(Formamido)-N1-(5'-phosphoribosyl)acetamidine. ATP + 5'-Phosphoribosyl-N-formylglycinamide + L-Glutamine + H2O <=> ADP + Orthophosphate + 2-(Formamido)-N1-(5'-phosphoribosyl)acetamidine + L-Glutamate (R04463, EC 6.3.5.3). Catalysed by phosphoribosylformylglycinamidine synthase subunit PurS: purS (AB6B37_05410); phosphoribosylformylglycinamidine synthase subunit PurQ / glutaminase: purQ (AB6B37_05405); phosphoribosylformylglycinamidine synthase subunit PurL: purL (AB6B37_05400).
5) 2-(Formamido)-N1-(5'-phosphoribosyl)acetamidine => Aminoimidazole ribotide. ATP + 2-(Formamido)-N1-(5'-phosphoribosyl)acetamidine <=> ADP + Orthophosphate + Aminoimidazole ribotide (R04208, EC 6.3.3.1). Catalysed by phosphoribosylformylglycinamidine cyclo-ligase: purM (AB6B37_05100).
6) Aminoimidazole ribotide => 5-Carboxyamino-1-(5-phospho-D-ribosyl)imidazole. ATP + Aminoimidazole ribotide + HCO3- <=> ADP + Orthophosphate + 5-Carboxyamino-1-(5-phospho-D-ribosyl)imidazole (R07404, EC 6.3.4.18). Catalysed by 5-(carboxyamino)imidazole ribonucleotide synthase: AB6B37_00375.
7) 5-Carboxyamino-1-(5-phospho-D-ribosyl)imidazole <=> 1-(5-Phospho-D-ribosyl)-5-amino-4-imidazolecarboxylate (R07405, EC 5.4.99.18). Catalysed by 5-(carboxyamino)imidazole ribonucleotide mutase: purE (AB6B37_00380).
8) 1-(5-Phospho-D-ribosyl)-5-amino-4-imidazolecarboxylate <=> 1-(5'-Phosphoribosyl)-5-amino-4-(N-succinocarboxamide)-imidazole. ATP + 1-(5-Phospho-D-ribosyl)-5-amino-4-imidazolecarboxylate + L-Aspartate <=> ADP + Orthophosphate + 1-(5'-Phosphoribosyl)-5-amino-4-(N-succinocarboxamide)-imidazole (R04591, EC 6.3.2.6). Catalysed by phosphoribosylaminoimidazole-succinocarboxamide synthase: purC (AB6B37_05415).
9) 1-(5'-Phosphoribosyl)-5-amino-4-(N-succinocarboxamide)-imidazole <=> 1-(5'-Phosphoribosyl)-5-amino-4-imidazolecarboxamide. 1-(5'-Phosphoribosyl)-5-amino-4-(N-succinocarboxamide)-imidazole <=> Fumarate + 1-(5'-Phosphoribosyl)-5-amino-4-imidazolecarboxamide (R04559, EC 4.3.2.2). Catalysed by adenylosuccinate lyase: purB (AB6B37_05465).
10) 1-(5'-Phosphoribosyl)-5-amino-4-imidazolecarboxamide => 1-(5'-Phosphoribosyl)-5-formamido-4-imidazolecarboxamide. 10-Formyltetrahydrofolate + 1-(5'-Phosphoribosyl)-5-amino-4-imidazolecarboxamide <=> Tetrahydrofolate + 1-(5'-Phosphoribosyl)-5-formamido-4-imidazolecarboxamide (R04560, EC 2.1.2.3). Catalysed by phosphoribosylaminoimidazolecarboxamide formyltransferase / IMP cyclohydrolase: purH (AB6B37_15400).
11) 1-(5'-Phosphoribosyl)-5-formamido-4-imidazolecarboxamide <=> IMP. IMP + H2O <=> 1-(5'-Phosphoribosyl)-5-formamido-4-imidazolecarboxamide (R01127, EC 3.5.4.10). Catalysed by phosphoribosylaminoimidazolecarboxamide formyltransferase / IMP cyclohydrolase: purH.

[Reaction sequence 2]
1) IMP => Xanthosine 5'-phosphate. IMP + NAD+ + H2O <=> Xanthosine 5'-phosphate + NADH + H+ (R01130, EC 1.1.1.205). Catalysed by IMP dehydrogenase: guaB (AB6B37_08030).
2) Xanthosine 5'-phosphate => GMP. ATP + Xanthosine 5'-phosphate + Ammonia <=> AMP + Diphosphate + GMP (R01230, EC 6.3.5.2). Catalysed by GMP synthase (glutamine-hydrolysing): guaA (AB6B37_08015). Alternatively: ATP + Xanthosine 5'-phosphate + L-Glutamine + H2O <=> AMP + Diphosphate + GMP + L-Glutamate (R01231, EC 6.3.5.2). Catalysed by GMP synthase (glutamine-hydrolysing): guaA.
3) GMP <=> GDP. ATP + GMP <=> ADP + GDP (R00332, EC 2.7.4.8). Catalysed by guanylate kinase: gmk (AB6B37_05350).
4) GDP <=> GTP. ATP + GDP <=> ADP + GTP (R00330, EC 2.7.4.6). Catalysed by nucleoside-diphosphate kinase: ndk (AB6B37_05085).

[Reaction sequence 3 (genes listed for only part of it)]
1) IMP => N6-(1,2-Dicarboxyethyl)-AMP. Reaction R01135.
2) N6-(1,2-Dicarboxyethyl)-AMP => AMP. N6-(1,2-Dicarboxyethyl)-AMP <=> Fumarate + AMP (R01083, EC 4.3.2.2). Catalysed by adenylosuccinate lyase: purB.
3) AMP <=> ADP. Reaction R00127 or R00333.
4) ADP <=> ATP. ATP + NDP <=> ADP + Nucleoside triphosphate (R00331, EC 2.7.4.6). Catalysed by nucleoside-diphosphate kinase: ndk.

[Reaction sequence 4 (genes listed for only part of it)]
1) AMP => IMP. Reaction R00181.
2) IMP => Inosine. IMP + H2O <=> Inosine + Orthophosphate (R01126, EC 3.1.3.5). Catalysed by 5'/3'-nucleotidase: surE (AB6B37_09315).
3) From the substrate of step 1: AMP => Adenosine. AMP + H2O <=> Adenosine + Orthophosphate (R00183, EC 3.1.3.5). Catalysed by 5'/3'-nucleotidase: surE.
4) Adenosine => Inosine. Adenosine + H2O <=> Inosine + Ammonia (R01560, EC 3.5.4.4). Catalysed by purine-nucleoside/S-methyl-5'-thioadenosine phosphorylase / adenosine deaminase: pgeF (AB6B37_02585).
5) Inosine <=> Hypoxanthine. Inosine + Orthophosphate <=> Hypoxanthine + alpha-D-Ribose 1-phosphate (R01863, EC 2.4.2.1). Catalysed by purine-nucleoside/S-methyl-5'-thioadenosine phosphorylase / adenosine deaminase: pgeF.
6) Hypoxanthine => Xanthine. Reaction R01768 or R01769.
7) Xanthine => Urate. Reaction R02103 or R02107.

[Reaction sequence 5 (genes listed for only part of it)]
1) GMP => Guanosine. GMP + H2O <=> Guanosine + Orthophosphate (R01227, EC 3.1.3.5). Catalysed by 5'/3'-nucleotidase: surE.
2) Guanosine <=> Guanine. Guanosine + Orthophosphate <=> Guanine + alpha-D-Ribose 1-phosphate (R02147, EC 2.4.2.1). Catalysed by purine-nucleoside/S-methyl-5'-thioadenosine phosphorylase / adenosine deaminase: pgeF.
3) Guanine => Xanthine. Reaction R01676.
4) Xanthine => Urate. Reaction R02103 or R02107.

[Further reactions]
  dADP <=> dATP. ATP + dADP <=> ADP + dATP (R01137, EC 2.7.4.6). Catalysed by nucleoside-diphosphate kinase: ndk.
  dAMP <=> Deoxyadenosine. dAMP + H2O <=> Deoxyadenosine + Orthophosphate (R02088, EC 3.1.3.5, 3.1.3.89). Catalysed by 5'/3'-nucleotidase: surE; 5'-nucleotidase: AB6B37_00805.
  Adenosine <=> Adenine. Adenosine + Orthophosphate <=> Adenine + alpha-D-Ribose 1-phosphate (R01561, EC 2.4.2.1). Catalysed by purine-nucleoside/S-methyl-5'-thioadenosine phosphorylase / adenosine deaminase: pgeF.
  Xanthosine 5'-phosphate => Xanthosine. Xanthosine 5'-phosphate + H2O <=> Xanthosine + Orthophosphate (R02719, EC 3.1.3.5). Catalysed by 5'/3'-nucleotidase: surE.
  ATP => AMP. ATP + H2O <=> AMP + Diphosphate (R00087, EC 3.6.1.9). Catalysed by nucleoside triphosphate diphosphatase: mazG (AB6B37_04900).
  dGDP <=> dGTP. ATP + dGDP <=> ADP + dGTP (R01857, EC 2.7.4.6). Catalysed by nucleoside-diphosphate kinase: ndk.
  dGTP => dGMP. dGTP + H2O <=> dGMP + Diphosphate (R01855, EC 3.6.1.-). Catalysed by XTP/dITP diphosphohydrolase: rdgB (AB6B37_15300).
  dGMP <=> Deoxyguanosine. dGMP + H2O <=> Deoxyguanosine + Orthophosphate (R01968, EC 3.1.3.5, 3.1.3.89). Catalysed by 5'/3'-nucleotidase: surE; 5'-nucleotidase: AB6B37_00805.
  dGMP <=> dGDP. ATP + dGMP <=> ADP + dGDP (R02090, EC 2.7.4.8). Catalysed by guanylate kinase: gmk.
  N6-Succino-2-amino-2'-deoxyadenylate => dZMP. N6-Succino-2-amino-2'-deoxyadenylate <=> dZMP + Fumarate (R12851, EC 4.3.2.2). Catalysed by adenylosuccinate lyase: purB.
  dZMP => dZDP. dZMP + ATP <=> dZDP + ADP (R12852, EC 2.7.4.8). Catalysed by guanylate kinase: gmk.
  dZDP => dZTP. dZDP + ATP <=> dZTP + ADP (R12853, EC 2.7.4.6). Catalysed by nucleoside-diphosphate kinase: ndk.
  GTP => GMP. GTP + H2O <=> GMP + Diphosphate (R00426, EC 3.6.1.9). Catalysed by nucleoside triphosphate diphosphatase: mazG.
  IDP <=> ITP. ATP + IDP <=> ADP + ITP (R00722, EC 2.7.4.6). Catalysed by nucleoside-diphosphate kinase: ndk.
  ITP => IMP. ITP + H2O <=> IMP + Diphosphate (R00720, EC 3.6.1.66). Catalysed by XTP/dITP diphosphohydrolase: rdgB; nucleoside triphosphate diphosphatase: mazG.
  XTP => Xanthosine 5'-phosphate. XTP + H2O <=> Xanthosine 5'-phosphate + Diphosphate (R02720, EC 3.6.1.66). Catalysed by XTP/dITP diphosphohydrolase: rdgB.
  dIDP <=> dITP. ATP + dIDP <=> ADP + dITP (R03530, EC 2.7.4.6). Catalysed by nucleoside-diphosphate kinase: ndk.
  dITP => 2'-Deoxyinosine 5'-phosphate. dITP + H2O <=> 2'-Deoxyinosine 5'-phosphate + Diphosphate (R03531, EC 3.6.1.66). Catalysed by XTP/dITP diphosphohydrolase: rdgB.
  3'-AMP => Adenosine. 3'-AMP + H2O <=> Adenosine + Orthophosphate (R01562, EC 3.1.3.6). Catalysed by 5'/3'-nucleotidase: surE.
  Guanosine 3'-phosphate => Guanosine. Guanosine 3'-phosphate + H2O <=> Guanosine + Orthophosphate (R02148, EC 3.1.3.6). Catalysed by 5'/3'-nucleotidase: surE.
  Sulfate => Adenylyl sulfate. ATP + Sulfate <=> Diphosphate + Adenylyl sulfate (R00529, EC 2.7.7.4). Catalysed by bifunctional enzyme CysN/CysC: cysN (AB6B37_06560); sulfate adenylyltransferase subunit 2: cysD (AB6B37_06555).
  Adenylyl sulfate => 3'-Phosphoadenylyl sulfate. ATP + Adenylyl sulfate <=> ADP + 3'-Phosphoadenylyl sulfate (R00509, EC 2.7.1.25). Catalysed by bifunctional enzyme CysN/CysC: cysN.

Name of this pathway: Purine metabolism - Fretibacter rubidus
KEGG pathway frb00230
Class: Metabolism > Nucleotide metabolism

[Modules complete in this genome]
  De novo purine biosynthesis, PRPP + glutamine => IMP (M00048)
  Adenine ribonucleotide biosynthesis, IMP => ADP,ATP (M00049)
  Guanine ribonucleotide biosynthesis, IMP => GDP,GTP (M00050)
